Organism: Microbulbifer marinus. Proteins placed by automatic annotation (unreviewed entries).

Member: phosphatidylglycerol--prolipoprotein diacylglyceryl transferase (EC 2.5.1.145). Genes: lgt (SAMN05216562_1725, A0A1H3YG93)
  L-cysteinyl-[prolipoprotein] + a 1,2-diacyl-sn-glycero-3-phospho-(1'-sn-glycerol) = an S-1,2-diacyl-sn-glyceryl-L-cysteinyl-[prolipoprotein] + sn-glycerol 1-phosphate + H(+) [RHEA:56712]

Pathway: lipoprotein biosynthesis (diacylglyceryl transfer) (protein modification) in Microbulbifer marinus.
